Organism: Caenorhabditis elegans

Inferred computationally, by protein orthology, from the curated human pathway; names of forms and residue numbers follow that pathway's proteins.

Steps:

1. Activation of TRESK
Equation: K+ [cytosol] → K+ [extracellular region]
Enzyme or catalyst: TRESK homodimer [plasma membrane], potassium channel activity
Where:
  TRESK homodimer = complex of 2 Homologues of KCNK18
  Homologues of KCNK18 = any of twk-10(1-384), twk-2, twk-39(1-384), twk-13(1-384), egl-23(1-384), twk-44(1-384), twk-16(1-384), twk-43(1-384), twk-25(1-384), twk-34(1-384), twk-11(1-384), twk-40(1-384), twk-23(1-384), twk-47(1-384), twk-35(1-384), twk-42(1-384), twk-33(1-384), twk-17(1-384), twk-7, twk-30(1-384), KCNK18 (B0310.1), twk-6, twk-12(1-384), twk-26(1-384), twk-3, twk-21(1-384), twk-22(1-384), unc-58(1-384), twk-28(1-384), twk-8, twk-4, twk-9, twk-5, twk-24(1-384), twk-31(1-384), twk-48(1-384), twk-37(1-384), twk-29(1-384), twk-32(1-384), twk-45(1-384), twk-36(1-384), twk-1
PMID: 20871611

Genes (42): B0310.1, egl-23, twk-1, twk-10, twk-11, twk-12, twk-13, twk-16, twk-17, twk-2, twk-21, twk-22, twk-23, twk-24, twk-25, twk-26, twk-28, twk-29, twk-3, twk-30, twk-31, twk-32, twk-33, twk-34, twk-35, twk-36, twk-37, twk-39, twk-4, twk-40, twk-42, twk-43, twk-44, twk-45, twk-47, twk-48, twk-5, twk-6, twk-7, twk-8, twk-9, unc-58

These steps make up the pathway: TWIK-related spinal cord K+ channel (TRESK)
Reactome R-CEL-1299344; GO: potassium ion transmembrane transport (GO:0071805)

Parent pathway: Tandem pore domain potassium channels

PMID: 20215114